Pathway: Cysteine and methionine metabolism - Prauserella marina
KEGG pathway pmad00270
Organism: Prauserella marina (Prokaryotes > Bacteria > Actinomycetota > Prauserella)
Genes are placed on KEGG's reference pathway by orthology. The organism may not use every step.
Class: Metabolism > Amino acid metabolism

Methionine degradation (module M00035, complete in this genome):
Step 1: L-Methionine => S-Adenosyl-L-methionine. Orthophosphate + Diphosphate + S-Adenosyl-L-methionine <=> ATP + L-Methionine + H2O (R00177, EC 2.5.1.6). Catalysed by S-adenosylmethionine synthetase: BAY61_07630, BAY61_19920, BAY61_22790.
Step 2: S-Adenosyl-L-methionine => S-Adenosyl-L-homocysteine. S-Adenosyl-L-methionine + DNA cytosine <=> S-Adenosyl-L-homocysteine + 5-Methylcytosine in DNA (R04858, EC 2.1.1.37). Catalysed by DNA (cytosine-5)-methyltransferase 1: BAY61_00095, BAY61_01365.
Step 3: S-Adenosyl-L-homocysteine => L-Homocysteine. S-Adenosyl-L-homocysteine + H2O <=> Adenosine + L-Homocysteine (R00192, EC 3.13.2.1). Catalysed by adenosylhomocysteinase: BAY61_22775, BAY61_26205.
Step 4: L-Serine + L-Homocysteine => L-Cystathionine. L-Serine + L-Homocysteine <=> L-Cystathionine + H2O (R01290, EC 4.2.1.22). Catalysed by cystathionine beta-synthase: BAY61_26710.

Methionine biosynthesis, aspartate => homoserine => methionine (module M00017, partly present):
Step 1: L-Aspartate => 4-Phospho-L-aspartate. ATP + L-Aspartate <=> ADP + 4-Phospho-L-aspartate (R00480, EC 2.7.2.4). Catalysed by aspartate kinase: BAY61_17725, BAY61_29375.
Step 2: 4-Phospho-L-aspartate => L-Aspartate 4-semialdehyde. L-Aspartate 4-semialdehyde + Orthophosphate + NADP+ <=> 4-Phospho-L-aspartate + NADPH + H+ (R02291, EC 1.2.1.11). Catalysed by aspartate-semialdehyde dehydrogenase: BAY61_17730, BAY61_29370.
Step 3: L-Aspartate 4-semialdehyde <=> L-Homoserine. L-Homoserine + NAD+ <=> L-Aspartate 4-semialdehyde + NADH + H+ (R01773, EC 1.1.1.3). Catalysed by homoserine dehydrogenase: BAY61_25560. Alternatively: L-Homoserine + NADP+ <=> L-Aspartate 4-semialdehyde + NADPH + H+ (R01775, EC 1.1.1.3). Catalysed by homoserine dehydrogenase: BAY61_25560.
Step 4: L-Homoserine <=> O-Succinyl-L-homoserine. Succinyl-CoA + L-Homoserine <=> CoA + O-Succinyl-L-homoserine (R01777, EC 2.3.1.46). Catalysed by homoserine O-acetyltransferase/O-succinyltransferase: BAY61_16565.
Step 5: O-Succinyl-L-homoserine => L-Cystathionine. O-Succinyl-L-homoserine + L-Cysteine <=> L-Cystathionine + Succinate (R03260, EC 2.5.1.48). Catalysed by cystathionine gamma-synthase: BAY61_00265, BAY61_26700.
Step 6: From the product of step 3: L-Homoserine => O-Phospho-L-homoserine. ATP + L-Homoserine <=> ADP + O-Phospho-L-homoserine (R01771, EC 2.7.1.39). Catalysed by homoserine kinase: BAY61_25550.
Step 7: O-Phospho-L-homoserine => L-Cystathionine. Reaction R13363. No gene is listed for this step.
Step 8: L-Cystathionine => L-Homocysteine. Reaction R01286. No gene is listed for this step.
Step 9: L-Homocysteine => L-Methionine. 5-Methyltetrahydrofolate + L-Homocysteine <=> Tetrahydrofolate + L-Methionine (R00946, EC 2.1.1.13). Catalysed by 5-methyltetrahydrofolate--homocysteine methyltransferase: BAY61_12350, BAY61_22780. Alternatively: 5-Methyltetrahydropteroyltri-L-glutamate + L-Homocysteine <=> Tetrahydropteroyltri-L-glutamate + L-Methionine (R04405, EC 2.1.1.14). Catalysed by 5-methyltetrahydropteroyltriglutamate--homocysteine methyltransferase: BAY61_18605.

Further reactions:
S-Adenosyl-L-methionine => S-Adenosylmethioninamine. S-Adenosyl-L-methionine + H+ <=> S-Adenosylmethioninamine + CO2 (R00178, EC 4.1.1.50). Catalysed by S-adenosylmethionine decarboxylase: BAY61_10835.
S-Adenosylmethioninamine => 5'-Methylthioadenosine. S-Adenosylmethioninamine + Putrescine <=> 5'-Methylthioadenosine + Spermidine (R01920, EC 2.5.1.16). Catalysed by spermidine synthase: BAY61_10830.
5'-Methylthioadenosine => 5-Methylthio-D-ribose. 5'-Methylthioadenosine + H2O <=> Adenine + 5-Methylthio-D-ribose (R01401, EC 3.2.2.9). Catalysed by adenosylhomocysteine nucleosidase: BAY61_20565.
5'-Methylthioadenosine => S-Methyl-5-thio-D-ribose 1-phosphate. 5'-Methylthioadenosine + Orthophosphate <=> Adenine + S-Methyl-5-thio-D-ribose 1-phosphate (R01402, EC 2.4.2.28). Catalysed by purine-nucleoside/S-methyl-5'-thioadenosine phosphorylase / adenosine deaminase: BAY61_23290.
S-Methyl-5-thio-D-ribose 1-phosphate <=> S-Methyl-5-thio-D-ribulose 1-phosphate (R04420, EC 5.3.1.23). Catalysed by methylthioribose-1-phosphate isomerase: BAY61_06200.
S-Adenosyl-L-homocysteine => S-Ribosyl-L-homocysteine. S-Adenosyl-L-homocysteine + H2O <=> S-Ribosyl-L-homocysteine + Adenine (R00194, EC 3.2.2.9). Catalysed by adenosylhomocysteine nucleosidase: BAY61_20565.
O-Acetyl-L-serine + Hydrogen sulfide => L-Cysteine. O-Acetyl-L-serine + Hydrogen sulfide <=> L-Cysteine + Acetate (R00897, EC 2.5.1.47). Catalysed by cysteine synthase: BAY61_02090, BAY61_17680.
Methanethiol => L-Methionine. O-Acetyl-L-homoserine + Methanethiol <=> L-Methionine + Acetate (R00651, EC 2.5.1.49). Catalysed by O-acetylhomoserine (thiol)-lyase: BAY61_06875, BAY61_16570.
5'-Methylthioadenosine => 5'-S-Methyl-5'-thioinosine. 5'-Methylthioadenosine + H2O <=> 5'-S-Methyl-5'-thioinosine + Ammonia (R09660, EC 3.5.4.31). Catalysed by 5-methylthioadenosine/S-adenosylhomocysteine deaminase: BAY61_31390.
L-Homocysteine => L-Methionine. S-Methyl-L-methionine + L-Homocysteine <=> 2 L-Methionine (R11063, EC 2.1.1.10). Catalysed by homocysteine S-methyltransferase: BAY61_19335.
S-Inosyl-L-homocysteine => S-Adenosyl-L-homocysteine. S-Adenosyl-L-homocysteine + H2O <=> S-Inosyl-L-homocysteine + Ammonia (R00193, EC 3.5.4.28). Catalysed by 5-methylthioadenosine/S-adenosylhomocysteine deaminase: BAY61_31390.
L-Homoserine => O-Acetyl-L-homoserine. Acetyl-CoA + L-Homoserine <=> CoA + O-Acetyl-L-homoserine (R01776, EC 2.3.1.31). Catalysed by homoserine O-acetyltransferase/O-succinyltransferase: BAY61_16565.
O-Acetyl-L-homoserine => L-Homocysteine. O-Acetyl-L-homoserine + Hydrogen sulfide <=> L-Homocysteine + Acetate (R01287, EC 2.5.1.49). Catalysed by O-acetylhomoserine (thiol)-lyase: BAY61_06875, BAY61_16570.
O-Acetyl-L-homoserine => L-Homocysteine. O-Acetyl-L-homoserine + Thiosulfate + Thioredoxin + H+ <=> L-Homocysteine + Sulfite + Thioredoxin disulfide + Acetate (R02026). Catalysed by cystathionine gamma-synthase: BAY61_00265, BAY61_26700; O-acetylhomoserine (thiol)-lyase: BAY61_06875, BAY61_16570.
O-Acetyl-L-homoserine => L-Cystathionine. O-Acetyl-L-homoserine + L-Cysteine <=> L-Cystathionine + Acetate (R03217, EC 2.5.1.48). Catalysed by cystathionine gamma-synthase: BAY61_00265, BAY61_26700.
O-Succinyl-L-homoserine => 2-Oxobutanoate. O-Succinyl-L-homoserine + H2O <=> 2-Oxobutanoate + Succinate + Ammonia (R00999, EC 2.5.1.48). Catalysed by cystathionine gamma-synthase: BAY61_00265, BAY61_26700.
2-Oxobutanoate <=> (S)-2-Aminobutanoate. (S)-2-Aminobutanoate + 2-Oxoglutarate <=> 2-Oxobutanoate + L-Glutamate (R10991, EC 2.6.1.42). Catalysed by branched-chain amino acid aminotransferase: BAY61_07495.
(S)-2-Aminobutanoate => gamma-L-Glutamyl-L-2-aminobutyrate. ATP + L-Glutamate + (S)-2-Aminobutanoate <=> ADP + Orthophosphate + gamma-L-Glutamyl-L-2-aminobutyrate (R10993, EC 6.3.2.2). Catalysed by glutamate---cysteine ligase: BAY61_17190.
O-Succinyl-L-homoserine => L-Homocysteine. O-Succinyl-L-homoserine + Hydrogen sulfide <=> L-Homocysteine + Succinate (R01288, EC 2.5.1.48). Catalysed by cystathionine gamma-synthase: BAY61_00265, BAY61_26700.
3-Sulfino-L-alanine <=> L-Alanine + Sulfur dioxide (R00863, EC 4.1.1.12). Catalysed by aspartate 4-decarboxylase: BAY61_13710.
3-Sulfino-L-alanine => 3-Sulfinylpyruvate. 3-Sulfino-L-alanine + 2-Oxoglutarate <=> 3-Sulfinylpyruvate + L-Glutamate (R02619, EC 2.6.1.1). Catalysed by aspartate aminotransferase: BAY61_02595, BAY61_27625.
Mercaptopyruvate => Pyruvate. Mercaptopyruvate + Thioredoxin <=> Hydrogen sulfide + Pyruvate + Thioredoxin disulfide (R03105, EC 2.8.1.2). Catalysed by thiosulfate/3-mercaptopyruvate sulfurtransferase: BAY61_23470, BAY61_30415.
L-Cysteine <=> Mercaptopyruvate. L-Cysteine + 2-Oxoglutarate <=> Mercaptopyruvate + Glutamate (R00896, EC 2.6.1.1). Catalysed by aspartate aminotransferase: BAY61_02595, BAY61_27625.
L-Cysteate <=> 3-Sulfopyruvate. L-Cysteate + 2-Oxoglutarate <=> 3-Sulfopyruvate + L-Glutamate (R02433, EC 2.6.1.1). Catalysed by aspartate aminotransferase: BAY61_02595, BAY61_27625.
O-Phospho-L-serine <=> 3-Phosphonooxypyruvate. O-Phospho-L-serine + 2-Oxoglutarate <=> 3-Phosphonooxypyruvate + L-Glutamate (R04173, EC 2.6.1.52). Catalysed by phosphoserine aminotransferase: BAY61_27830.
3-Phosphonooxypyruvate <=> 3-Phospho-D-glycerate. 3-Phospho-D-glycerate + NAD+ <=> 3-Phosphonooxypyruvate + NADH + H+ (R01513, EC 1.1.1.95). Catalysed by D-3-phosphoglycerate dehydrogenase / 2-oxoglutarate reductase: BAY61_06335, BAY61_28760.
O-Phospho-L-serine => L-Cysteine. O-Phospho-L-serine + Hydrogen sulfide <=> L-Cysteine + Orthophosphate (R07274, EC 2.5.1.47). Catalysed by cysteine synthase: BAY61_02090, BAY61_17680.
(2R)-3-Sulfolactate <=> 3-Sulfopyruvate. (2R)-3-Sulfolactate + NAD+ <=> 3-Sulfopyruvate + NADH + H+ (R07136, EC 1.1.1.37). Catalysed by malate dehydrogenase: BAY61_10475, BAY61_15355.

Modules complete in this genome:
Methionine degradation (M00035)
